Protein biosynthesis > organelle machinery > plastidial ribosome biogenesis > small ribosomal subunit proteome > component uS13c or uS13m
Oryza sativa Japonica Group, MapMan bin assignment (MapMan store resource 541)

Identifier: 17.6.2.3.13
Parent bin: Protein biosynthesis > organelle machinery > plastidial ribosome biogenesis > small ribosomal subunit proteome

Genes assigned to this bin (1):
- LOC4333848 (small ribosomal subunit protein uS13c)
